A KEGG organism pathway
Organism: Intestinibaculum porci (Prokaryotes > Bacteria > other Bacillota > Intestinibaculum)
Derived from the reference map by orthology, which does not show that the pathway is active here.
Only part of this genome's gene assignments is listed here.

Reactions
- Benzoyl phosphate => Benzoate. Benzoyl phosphate + H2O <=> Benzoate + Orthophosphate (R01421, EC 3.6.1.7). Catalysed by acylphosphatase: acyP (SG0102_07980).

Name of this pathway: Aminobenzoate degradation - Intestinibaculum porci
KEGG pathway ebm00627
Class: Metabolism > Xenobiotics biodegradation and metabolism
